Pathway: O-Antigen nucleotide sugar biosynthesis - Cronobacter turicensis
KEGG pathway ctu00541
Organism: Cronobacter turicensis (Prokaryotes > Bacteria > Enterobacteria > Cronobacter)
Genes are placed on KEGG's reference pathway by orthology. The organism may not use every step.
Class: Metabolism > Glycan biosynthesis and metabolism

The O-antigen is a repetitive glycan polymer with a repeat unit of two to six sugar residues, and comprises the outermost and immunogenic domain of the lipopolysaccharide (map00540). Most of the sugar residues are derived from nucleotide sugars and the genes for their biosynthesis seem to be well conserved among Gram-negative bacterial species. They include UDP-sugars synthesized from Glc-1P via UDP-Glc or from GlcNAc-1P via UDP-GlcNAc, GDP-sugars synthesized from Fru-6P via GDP-Man, and dTDP-sugars and CDP-sugars synthesized from Glc-1P via dTDP-Glc and CDP-Glc, respectively. CMP-sugars are also synthesized from UDP-GlcNAc. The O-antigen nucleotide sugar biosynthesis genes often form gene clusters with glycosyltransferase genes and other processing genes such as for translocation and polymerization.

## ADP-LDmanHep biosynthesis, sedoheptulose-7P => ADP-LDmanHep (module M00064, complete in this genome)
1. Sedoheptulose 7-phosphate <=> D-glycero-beta-D-manno-Heptose 7-phosphate (R05645, EC 5.3.1.28). Catalysed by D-sedoheptulose 7-phosphate isomerase: gmhA (CTU_08420).
2. D-glycero-beta-D-manno-Heptose 7-phosphate => D-glycero-beta-D-manno-Heptose 1,7-bisphosphate. ATP + D-glycero-beta-D-manno-Heptose 7-phosphate <=> ADP + D-glycero-beta-D-manno-Heptose 1,7-bisphosphate (R05646, EC 2.7.1.167). Catalysed by D-beta-D-heptose 7-phosphate kinase / D-beta-D-heptose 1-phosphate adenosyltransferase: hldE (CTU_35200).
3. D-glycero-beta-D-manno-Heptose 1,7-bisphosphate => D-glycero-beta-D-manno-Heptose 1-phosphate. D-glycero-beta-D-manno-Heptose 1,7-bisphosphate + H2O <=> D-glycero-beta-D-manno-Heptose 1-phosphate + Orthophosphate (R05647, EC 3.1.3.82). Catalysed by D-glycero-D-manno-heptose 1,7-bisphosphate phosphatase: gmhB (CTU_08300).
4. D-glycero-beta-D-manno-Heptose 1-phosphate => ADP-D-glycero-beta-D-manno-heptose. ATP + D-glycero-beta-D-manno-Heptose 1-phosphate <=> Diphosphate + ADP-D-glycero-beta-D-manno-heptose (R05644, EC 2.7.7.70). Catalysed by D-beta-D-heptose 7-phosphate kinase / D-beta-D-heptose 1-phosphate adenosyltransferase: hldE.
5. ADP-D-glycero-beta-D-manno-heptose <=> ADP-L-glycero-beta-D-manno-heptose (R05176, EC 5.1.3.20). Catalysed by ADP-L-glycero-D-manno-heptose 6-epimerase: hldD (CTU_41300).

## CMP-KDO biosynthesis, ribulose-5P => CMP-KDO (module M00063, complete in this genome)
1. D-Ribulose 5-phosphate <=> D-Arabinose 5-phosphate. D-Arabinose 5-phosphate <=> D-Ribulose 5-phosphate (R01530, EC 5.3.1.13). Catalysed by arabinose-5-phosphate isomerase: kdsD (CTU_03810).
2. D-Arabinose 5-phosphate => 3-Deoxy-D-manno-octulosonate 8-phosphate. 3-Deoxy-D-manno-octulosonate 8-phosphate + Orthophosphate <=> Phosphoenolpyruvate + D-Arabinose 5-phosphate + H2O (R03254, EC 2.5.1.55). Catalysed by 2-dehydro-3-deoxyphosphooctonate aldolase (KDO 8-P synthase): kdsA (CTU_24190).
3. 3-Deoxy-D-manno-octulosonate 8-phosphate => 3-Deoxy-D-manno-octulosonate. 3-Deoxy-D-manno-octulosonate 8-phosphate + H2O <=> 3-Deoxy-D-manno-octulosonate + Orthophosphate (R03350, EC 3.1.3.45). Catalysed by 3-deoxy-D-manno-octulosonate 8-phosphate phosphatase (KDO 8-P phosphatase): kdsC (CTU_03800).
4. 3-Deoxy-D-manno-octulosonate => CMP-3-deoxy-D-manno-octulosonate. CTP + 3-Deoxy-D-manno-octulosonate <=> Diphosphate + CMP-3-deoxy-D-manno-octulosonate (R03351, EC 2.7.7.38). Catalysed by 3-deoxy-manno-octulosonate cytidylyltransferase (CMP-KDO synthetase): kdsB (CTU_15240).

## UDP-L-FucNAc biosynthesis, UDP-GlcNAc => UDP-L-FucNAc (module M00923, complete in this genome)
1. UDP-N-acetyl-alpha-D-glucosamine => UDP-2-acetamido-2,6-dideoxy-beta-L-arabino-hexos-4-ulose. UDP-N-acetyl-alpha-D-glucosamine <=> UDP-2-acetamido-2,6-dideoxy-beta-L-arabino-hexos-4-ulose + H2O (R09697, EC 4.2.1.115). Catalysed by UDP-N-acetylglucosamine 4,6-dehydratase: capD (CTU_27310).
2. UDP-2-acetamido-2,6-dideoxy-beta-L-arabino-hexos-4-ulose <=> UDP-2-acetamido-2,6-dideoxy-beta-L-lyxo-4-hexulose (R12553, EC 1.1.1.367). Catalysed by UDP-2-acetamido-2,6-beta-L-arabino-hexul-4-ose reductase: CTU_27300.
3. UDP-2-acetamido-2,6-dideoxy-beta-L-lyxo-4-hexulose => UDP-2-acetamido-2,6-dideoxy-beta-L-talose. UDP-2-acetamido-2,6-dideoxy-beta-L-lyxo-4-hexulose + NADPH + H+ <=> UDP-2-acetamido-2,6-dideoxy-beta-L-talose + NADP+ (R12552, EC 1.1.1.367). Catalysed by UDP-2-acetamido-2,6-beta-L-arabino-hexul-4-ose reductase: CTU_27300.
4. UDP-2-acetamido-2,6-dideoxy-beta-L-talose <=> UDP-N-acetyl-beta-L-fucosamine (R10676, EC 5.1.3.28). Catalysed by UDP-N-acetyl-L-fucosamine synthase: CTU_27290.

## dTDP-D-Fuc4NAc biosynthesis, Glc-1P => dTDP-D-Fuc4NAc (module M01025, complete in this genome)
1. D-Glucose 1-phosphate => dTDP-glucose. dTTP + D-Glucose 1-phosphate <=> Diphosphate + dTDP-glucose (R02328, EC 2.7.7.24). Catalysed by glucose-1-phosphate thymidylyltransferase: rmlA2 (CTU_02250).
2. dTDP-glucose => dTDP-4-oxo-6-deoxy-D-glucose. dTDP-glucose <=> dTDP-4-oxo-6-deoxy-D-glucose + H2O (R06513, EC 4.2.1.46). Catalysed by dTDP-glucose 4,6-dehydratase: rffG (CTU_02240).
3. dTDP-4-oxo-6-deoxy-D-glucose => dTDP-4-amino-4,6-dideoxy-D-galactose. dTDP-4-amino-4,6-dideoxy-D-galactose + 2-Oxoglutarate <=> dTDP-4-oxo-6-deoxy-D-glucose + L-Glutamate (R04438, EC 2.6.1.59). Catalysed by dTDP-4-amino-4,6-dideoxygalactose transaminase: rffA (CTU_02270).
4. dTDP-4-amino-4,6-dideoxy-D-galactose => dTDP-4-acetamido-4,6-dideoxy-alpha-D-galactose. Acetyl-CoA + dTDP-4-amino-4,6-dideoxy-D-galactose <=> CoA + dTDP-4-acetamido-4,6-dideoxy-alpha-D-galactose (R10142, EC 2.3.1.210). Catalysed by dTDP-4-amino-4,6-dideoxy-D-galactose acyltransferase: rffC (CTU_02260).

## GDP-L-Fuc biosynthesis, GDP-Man => GDP-L-Fuc (module M01016, complete in this genome)
1. GDP-mannose => GDP-4-dehydro-6-deoxy-D-mannose. GDP-mannose <=> GDP-4-dehydro-6-deoxy-D-mannose + H2O (R00888, EC 4.2.1.47). Catalysed by GDPmannose 4,6-dehydratase: gmd (CTU_27500).
2. GDP-4-dehydro-6-deoxy-D-mannose => GDP-L-fucose. GDP-L-fucose + NADP+ <=> GDP-4-dehydro-6-deoxy-D-mannose + NADPH + H+ (R05692, EC 1.1.1.271). Catalysed by GDP-L-fucose synthase: fcl (CTU_27490).

## UDP-ManNAcA biosynthesis, UDP-GlcNAc => UDP-ManNAcA (module M01014, complete in this genome)
1. UDP-N-acetyl-alpha-D-glucosamine <=> UDP-N-acetyl-D-mannosamine (R00420, EC 5.1.3.14). Catalysed by UDP-N-acetylglucosamine 2-epimerase (non-hydrolysing): wecB (CTU_02220).
2. UDP-N-acetyl-D-mannosamine => UDP-N-acetyl-D-mannosaminouronate. UDP-N-acetyl-D-mannosamine + 2 NAD+ + H2O <=> UDP-N-acetyl-D-mannosaminouronate + 2 NADH + 2 H+ (R03317, EC 1.1.1.336). Catalysed by UDP-N-acetyl-D-mannosaminuronic acid dehydrogenase: wecC (CTU_02230).

## GDP-DDmanHep biosynthesis, sedoheptulose-7P => GDP-DDmanHep (module M01028, partly present)
1. Sedoheptulose 7-phosphate <=> D-glycero-alpha-D-manno-Heptose 7-phosphate (R09769, EC 5.3.1.28). Catalysed by D-sedoheptulose 7-phosphate isomerase: gmhA.
2. D-glycero-alpha-D-manno-Heptose 7-phosphate => D-glycero-alpha-D-manno-Heptose 1,7-bisphosphate. Reaction R09770. No gene is listed for this step.
3. D-glycero-alpha-D-manno-Heptose 1,7-bisphosphate => D-glycero-alpha-D-manno-Heptose 1-phosphate. D-glycero-alpha-D-manno-Heptose 1,7-bisphosphate + H2O <=> D-glycero-alpha-D-manno-Heptose 1-phosphate + Orthophosphate (R09771, EC 3.1.3.83). Catalysed by D-glycero-D-manno-heptose 1,7-bisphosphate phosphatase: gmhB.
4. D-glycero-alpha-D-manno-Heptose 1-phosphate => GDP-D-glycero-alpha-D-manno-heptose. Reaction R09772. No gene is listed for this step.

## Further reactions
UDP-glucose => UDP-glucuronate. UDP-glucose + H2O + 2 NAD+ <=> UDP-glucuronate + 2 NADH + 2 H+ (R00286, EC 1.1.1.22). Catalysed by UDPglucose 6-dehydrogenase: udg (CTU_23880).
D-Mannose 1-phosphate <=> GDP-mannose. GTP + D-Mannose 1-phosphate <=> Diphosphate + GDP-mannose (R00885, EC 2.7.7.13). Catalysed by mannose-1-phosphate guanylyltransferase: manC1 (CTU_27460).
D-Glucose 1-phosphate <=> UDP-glucose. UTP + D-Glucose 1-phosphate <=> Diphosphate + UDP-glucose (R00289, EC 2.7.7.9). Catalysed by UTP--glucose-1-phosphate uridylyltransferase: galU (CTU_23890), galF (CTU_27390).
N-Acetyl-alpha-D-glucosamine 1-phosphate => UDP-N-acetyl-alpha-D-glucosamine. UTP + N-Acetyl-alpha-D-glucosamine 1-phosphate <=> Diphosphate + UDP-N-acetyl-alpha-D-glucosamine (R00416, EC 2.7.7.23). Catalysed by bifunctional UDP-N-acetylglucosamine pyrophosphorylase / glucosamine-1-phosphate N-acetyltransferase: glmU (CTU_00130).

## Compounds on the reference map, across all species
UDP-glucose; UDP-N-acetyl-alpha-D-glucosamine; UDP-alpha-D-galactose; D-Fructose 6-phosphate; GDP-mannose; D-Glucose 1-phosphate; CMP-N-acetylneuraminate; UDP-glucuronate; UDP-N-acetyl-D-galactosamine; N-Acetylneuraminate; D-Mannose 6-phosphate; GDP-L-fucose; CDP-glucose; UDP-D-galacturonate; D-Mannose 1-phosphate; N-Acetyl-D-mannosamine; dTDP-4-dehydro-beta-L-rhamnose; dTDP-glucose; UDP-N-acetyl-D-mannosamine; CDP-4-dehydro-6-deoxy-D-glucose; GDP-4-dehydro-6-deoxy-D-mannose; CDP-abequose; UDP-L-iduronate; GDP-6-deoxy-D-talose; GDP-6-deoxy-D-mannose; dTDP-6-deoxy-beta-L-talose; dTDP-L-rhamnose; CDP-3,6-dideoxy-D-glucose; CDP-3,6-dideoxy-D-mannose; UDP-alpha-D-galactofuranose; dTDP-4-amino-4,6-dideoxy-D-glucose; CDP-4-dehydro-3,6-dideoxy-D-glucose; dTDP-4-amino-4,6-dideoxy-D-galactose; N-Acetyl-alpha-D-glucosamine 1-phosphate; UDP-N-acetyl-2-amino-2-deoxy-D-glucuronate; UDP-2-acetamido-4-dehydro-2,6-dideoxyglucose; UDP-2-acetamido-4-amino-2,4,6-trideoxy-alpha-D-glucose; dTDP-4-acetamido-4,6-dideoxy-D-glucose; UDP-N-acetyl-D-mannosaminouronate; dTDP-D-fucose; dTDP-4-oxo-6-deoxy-D-glucose; dTDP-3-oxo-6-deoxy-D-glucose; dTDP-3-amino-3,6-dideoxy-D-glucose; UDP-N-acetyl-D-galactosaminuronic acid; CDP-4-dehydro-3,6-dideoxy-D-glucose epimer; CDP-ascarylose; UDP-2,3-diacetamido-2,3-dideoxy-alpha-D-glucuronate; UDP-2,3-diacetamido-2,3-dideoxy-alpha-D-mannuronate; UDP-2-acetamido-2,6-dideoxy-beta-L-arabino-hexos-4-ulose; dTDP-3-amino-3,6-dideoxy-alpha-D-galactopyranose; dTDP-3-dehydro-6-deoxy-alpha-D-galactopyranose; UDP-4-amino-4,6-dideoxy-N-acetyl-beta-L-altrosamine; UDP-2,4-bis(acetamido)-2,4,6-trideoxy-beta-L-altropyranose; 2,4-Bis(acetamido)-2,4,6-trideoxy-beta-L-altropyranose; Pseudaminic acid; CMP-pseudaminic acid; dTDP-3-acetamido-3,6-dideoxy-alpha-D-galactopyranose; UDP-2-acetamido-3-amino-2,3-dideoxy-alpha-D-glucuronate; UDP-2-acetamido-2-deoxy-alpha-D-ribo-hex-3-uluronate; dTDP-4-acetamido-4,6-dideoxy-alpha-D-galactose; GDP-4-dehydro-3,6-dideoxy-alpha-D-mannose; GDP-beta-L-colitose; GDP-4-amino-4,6-dideoxy-alpha-D-mannose; GDP-4-acetamido-4,6-dideoxy-alpha-D-mannose; dTDP-alpha-D-fucofuranose; UDP-2-acetamido-2,6-dideoxy-beta-L-talose; UDP-2-acetamido-2,6-dideoxy-beta-L-lyxo-4-hexulose; UDP-N-acetyl-beta-L-fucosamine; UDP-2-acetamido-2-deoxy-alpha-D-galacturonamide; UDP-2,3-dideoxy-2-acetamido-3-acetamidino-alpha-D-mannuronic acid; UDP-2-acetamido-4-(D-alanylamino)-2,4,6-trideoxy-alpha-D-glucopyranose; UDP-2-acetamido-4-(D-alanylamino)-2,4,6-trideoxy-alpha-D-mannopyranose; 2-Acetamido-4-(D-alanylamino)-2,4,6-trideoxy-D-mannopyranose; 5-N-Acetyl-7-N-(D-alanyl)-legionaminic acid; CMP-5-N-acetyl-7-N-(D-alanyl)-legionaminic acid; UDP-2,4-diacetamido-2,4,6-trideoxy-beta-L-idose; UDP-2,4-diacetamido-2,4,6-trideoxy-beta-L-gulose; 2,4-Diacetamido-2,4,6-trideoxy-beta-L-gulose; 5,7-Diacetamido-3,5,7,9-tetradeoxy-L-glycero-D-galacto-non-2-ulosonic acid; CMP-5,7-diacetamido-3,5,7,9-tetradeoxy-L-glycero-D-galacto-non-2-ulosonic acid; dTDP-3-acetamido-3,6-dideoxy-alpha-D-glucose; UDP-2-acetamido-2,6-dideoxy-beta-L-mannose; UDP-2-acetamido-2,6-dideoxy-beta-L-glucose; UDP-2-acetamido-2,6-dideoxy-alpha-D-galactose; UDP-2-acetamido-2,6-dideoxy-alpha-D-glucose; UDP-2,6-dideoxy-2-acetamidino-beta-L-galactose; UDP-4-amino-4,6-dideoxy-N-acetyl-beta-L-idosamine; GDP-N-formyl-alpha-D-perosamine; UDP-2-acetamido-4-amino-2,4,6-trideoxy-D-galactose; UDP-2-acetamido-2-deoxy-L-altruronic acid

## Modules complete in this genome
CMP-KDO biosynthesis, ribulose-5P => CMP-KDO (M00063)
ADP-LDmanHep biosynthesis, sedoheptulose-7P => ADP-LDmanHep (M00064)
UDP-L-FucNAc biosynthesis, UDP-GlcNAc => UDP-L-FucNAc (M00923)
GDP-L-Fuc biosynthesis, GDP-Man => GDP-L-Fuc (M01016)
UDP-ManNAcA biosynthesis, UDP-GlcNAc => UDP-ManNAcA (M01014)
dTDP-D-Fuc4NAc biosynthesis, Glc-1P => dTDP-D-Fuc4NAc (M01025)

## Related pathways
Amino sugar and nucleotide sugar metabolism
